palmitoleate biosynthesis II (plants and bacteria)

Organism: Solanum tuberosum
Source: PotatoCyc table of 20230103 (computationally predicted pathway/genome database)

Identifier: PWY-5366
Synonyms: palmitoleic acid biosynthesis
Pathway class: Palmitoleate Biosynthesis
Linked pathways: a palmitoyl-[acp] -> palmitate biosynthesis II (type II fatty acid synthase)
Evidence in the reference record: experimental
References: PMID 1455229

Summary (from the reference record of this pathway):
Oleic acid (18:1Δ9) is the most commonly found mono-unsaturated fatty acids in plant oils. However a number of novel mono-unsaturated fatty acid species are naturally accumulated in some plants. Palmitoleic acid (16:1Δ9) composes from 10% to 65% of the seed oil of several species. Palmitoleic acid is derived from 16:0-ACP by an acyl-ACP delta9 desaturase found in milkweed.

Steps:
1. a palmitoyl-[acp] + 2 reduced ferredoxin [iron-sulfur] cluster + dioxygen + 2 H+ => a palmitoleoyl-[acp] + 2 oxidized ferredoxin [iron-sulfur] cluster + 2 H2O (EC 1.14.19.2; RXN-8389)
   enzyme: stearoyl-[acp] 9-desaturase, encoded by Soltu.DM.01G007660, Soltu.DM.06G015970, Soltu.DM.06G015980
2. a palmitoleoyl-[acp] + H2O => palmitoleate + a soluble [acyl-carrier protein] + H+ (EC 3.1.2.14; RXN-9550; location: periplasm (sensu Gram-negative Bacteria), cytosol)
   no enzyme is linked to this step in the database

Genes (3): Soltu.DM.01G007660, Soltu.DM.06G015970, Soltu.DM.06G015980
